Organism: Umbelopsis vinacea. Proteins placed by automatic annotation (unreviewed entries).

Sub-pathway: (R)-lactate from methylglyoxal
Step 1 of 2: lactoylglutathione lyase (EC 4.4.1.5). Genes: INT44_000631 (A0A8H7UJ62)
  (R)-S-lactoylglutathione = methylglyoxal + glutathione [RHEA:19069]
Step 2 of 2: hydroxyacylglutathione hydrolase (EC 3.1.2.6). Genes: INT44_005281 (A0A8H7Q7T5), INT44_001262 (A0A8H7Q9V5)
  an S-(2-hydroxyacyl)glutathione + H2O = a 2-hydroxy carboxylate + glutathione + H(+) [RHEA:21864]

Pathway: methylglyoxal degradation (secondary metabolite metabolism) in Umbelopsis vinacea.
